S-adenosyl-L-methionine biosynthesis in Simplicispira hankyongi

Class: Amino-acid biosynthesis. Proteins placed by automatic annotation (unreviewed entries).

Sub-pathway: S-adenosyl-L-methionine from L-methionine
Step 1 of 1: methionine adenosyltransferase (EC 2.5.1.6). Genes: metK (D3F03_09665, A0A398C6B3)
  L-methionine + ATP + H2O = S-adenosyl-L-methionine + phosphate + diphosphate [RHEA:21080]
